Organism: Eucalyptus grandis
Source: MapMan bin assignment (PLAZA 5.0)

Genes assigned to this bin (2):
- LOC104421485 (DDT domain-containing protein PTM)
- LOC104421253 (DDT domain-containing protein PTM)

MapMan bin: Chromatin organisation > nucleosome remodeling > ISWI chromatin remodeling complexes > ISWI-CDM complex > component DDP
Identifier: 12.4.2.2.1
Parent bin: Chromatin organisation > nucleosome remodeling > ISWI chromatin remodeling complexes > ISWI-CDM complex
